Organism: Tripterygium wilfordii
Source: MapMan bin assignment (PLAZA 5.0)

Genes assigned to this bin (1):
- TWI60G0934

MapMan bin: Protein translocation > mitochondrion > outer mitochondrion membrane TOM translocation system > component Tom5
Identifier: 23.2.1.1
Parent bin: Protein translocation > mitochondrion > outer mitochondrion membrane TOM translocation system
